L-phenylalanine degradation in Altererythrobacter ishigakiensis

Class: Amino-acid degradation. Proteins placed by automatic annotation (unreviewed entries).

Sub-pathway: acetoacetate and fumarate from L-phenylalanine
Step 1 of 6: phenylalanine 4-monooxygenase (EC 1.14.16.1). Genes: JN10_0473 (A0A562UT92)
  (6R)-L-erythro-5,6,7,8-tetrahydrobiopterin + L-phenylalanine + O2 = (4aS,6R)-4a-hydroxy-L-erythro-5,6,7,8-tetrahydrobiopterin + L-tyrosine [RHEA:20273]
